# Citrate cycle (TCA cycle) - Obesumbacterium proteus
KEGG pathway opo00020
Organism: Obesumbacterium proteus (Prokaryotes > Bacteria > Enterobacteria > Obesumbacterium)
The steps and any description are KEGG's general ones. This genome's genes are matched to them by orthology.
Class: Metabolism > Carbohydrate metabolism

The citrate cycle (TCA cycle, Krebs cycle) is an important aerobic pathway for the final steps of the oxidation of carbohydrates and fatty acids. The cycle starts with acetyl-CoA, the activated form of acetate, derived from glycolysis and pyruvate oxidation for carbohydrates and from beta oxidation of fatty acids. The two-carbon acetyl group in acetyl-CoA is transferred to the four-carbon compound of oxaloacetate to form the six-carbon compound of citrate. In a series of reactions two carbons in citrate are oxidized to CO2 and the reaction pathway supplies NADH for use in the oxidative phosphorylation and other metabolic processes. The pathway also supplies important precursor metabolites including 2-oxoglutarate. At the end of the cycle the remaining four-carbon part is transformed back to oxaloacetate. According to the genome sequence data, many organisms seem to lack genes for the full cycle, but contain genes for specific segments.

Citrate cycle (TCA cycle, Krebs cycle) (module M00009, complete in this genome):
1) Acetyl-CoA + Oxaloacetate <=> Citrate. Citrate + CoA <=> Acetyl-CoA + H2O + Oxaloacetate (R00351, EC 2.3.3.1). Catalysed by citrate synthase: gltA (DSM2777_12115).
2) Citrate <=> Isocitrate. Citrate <=> cis-Aconitate + H2O (R01325, EC 4.2.1.3). Catalysed by aconitate hydratase 2 / 2-methylisocitrate dehydratase: DSM2777_07375; aconitate hydratase A / 2-methylisocitrate dehydratase: DSM2777_15490. Then: Isocitrate <=> cis-Aconitate + H2O (R01900, EC 4.2.1.3). Catalysed by aconitate hydratase 2 / 2-methylisocitrate dehydratase: DSM2777_07375; aconitate hydratase A / 2-methylisocitrate dehydratase: DSM2777_15490. Alternatively: Citrate <=> Isocitrate (R01324, EC 4.2.1.3). Catalysed by aconitate hydratase 2 / 2-methylisocitrate dehydratase: DSM2777_07375; aconitate hydratase A / 2-methylisocitrate dehydratase: DSM2777_15490.
3) Isocitrate => 2-Oxoglutarate. Isocitrate + NADP+ <=> Oxalosuccinate + NADPH + H+ (R01899, EC 1.1.1.42). Catalysed by isocitrate dehydrogenase: DSM2777_15185. Then: Oxalosuccinate <=> 2-Oxoglutarate + CO2 (R00268, EC 1.1.1.42). Catalysed by isocitrate dehydrogenase: DSM2777_15185. Alternatively: Isocitrate + NADP+ <=> 2-Oxoglutarate + CO2 + NADPH + H+ (R00267, EC 1.1.1.42). Catalysed by isocitrate dehydrogenase: DSM2777_15185.
4) 2-Oxoglutarate + Enzyme N6-(lipoyl)lysine => [Dihydrolipoyllysine-residue succinyltransferase] S-succinyldihydrolipoyllysine. 2-Oxoglutarate + Thiamin diphosphate <=> 3-Carboxy-1-hydroxypropyl-ThPP + CO2 (R00621, EC 1.2.4.2). Catalysed by 2-oxoglutarate dehydrogenase E1 component: DSM2777_12140. Then: 3-Carboxy-1-hydroxypropyl-ThPP + Enzyme N6-(lipoyl)lysine <=> [Dihydrolipoyllysine-residue succinyltransferase] S-succinyldihydrolipoyllysine + Thiamin diphosphate (R03316, EC 1.2.4.2). Catalysed by 2-oxoglutarate dehydrogenase E1 component: DSM2777_12140. Alternatively: 2-Oxoglutarate + Enzyme N6-(lipoyl)lysine <=> [Dihydrolipoyllysine-residue succinyltransferase] S-succinyldihydrolipoyllysine + CO2 (R01700, EC 1.2.4.2). Catalysed by 2-oxoglutarate dehydrogenase E1 component: DSM2777_12140.
5) [Dihydrolipoyllysine-residue succinyltransferase] S-succinyldihydrolipoyllysine <=> Succinyl-CoA + Enzyme N6-(dihydrolipoyl)lysine. Succinyl-CoA + Enzyme N6-(dihydrolipoyl)lysine <=> CoA + [Dihydrolipoyllysine-residue succinyltransferase] S-succinyldihydrolipoyllysine (R02570, EC 2.3.1.61). Catalysed by 2-oxoglutarate dehydrogenase E2 component (dihydrolipoamide succinyltransferase): DSM2777_12145.
6) Enzyme N6-(dihydrolipoyl)lysine <=> Enzyme N6-(lipoyl)lysine. Enzyme N6-(dihydrolipoyl)lysine + NAD+ <=> Enzyme N6-(lipoyl)lysine + NADH + H+ (R07618, EC 1.8.1.4). Catalysed by dihydrolipoyl dehydrogenase: DSM2777_03455, DSM2777_07365.
7) Succinyl-CoA <=> Succinate. ATP + Succinate + CoA <=> ADP + Orthophosphate + Succinyl-CoA (R00405, EC 6.2.1.5). Catalysed by succinyl-CoA synthetase alpha subunit: DSM2777_12155; succinyl-CoA synthetase beta subunit: sucC (DSM2777_12150).
8) Succinate <=> Fumarate. Quinone + Succinate <=> Hydroquinone + Fumarate (R02164, EC 1.3.5.1). Catalysed by succinate dehydrogenase flavoprotein subunit: sdhA (DSM2777_12130); succinate dehydrogenase iron-sulfur subunit: sdhB (DSM2777_12135); succinate dehydrogenase cytochrome b subunit: DSM2777_12120; succinate dehydrogenase membrane anchor subunit: sdhD (DSM2777_12125); succinate dehydrogenase flavoprotein subunit: DSM2777_23215; succinate dehydrogenase iron-sulfur subunit: DSM2777_23220; succinate dehydrogenase subunit C: DSM2777_23225; succinate dehydrogenase subunit D: DSM2777_23230.
9) Fumarate <=> (S)-Malate. (S)-Malate <=> Fumarate + H2O (R01082, EC 4.2.1.2). Catalysed by fumarate hydratase, class I: DSM2777_13955, DSM2777_14660; fumarate hydratase, class II: fumC (DSM2777_16300).
10) (S)-Malate => Oxaloacetate. (S)-Malate + NAD+ <=> Oxaloacetate + NADH + H+ (R00342, EC 1.1.1.37). Catalysed by malate dehydrogenase: DSM2777_22950. Alternatively: (S)-Malate + Quinone <=> Oxaloacetate + Hydroquinone (R00361, EC 1.1.5.4). Catalysed by malate dehydrogenase (quinone): DSM2777_09295.

Pyruvate oxidation, pyruvate => acetyl-CoA (module M00307, complete in this genome):
1) Pyruvate + Thiamin diphosphate => 2-(alpha-Hydroxyethyl)thiamine diphosphate. Pyruvate + Thiamin diphosphate <=> 2-(alpha-Hydroxyethyl)thiamine diphosphate + CO2 (R00014, EC 1.2.4.1). Catalysed by pyruvate dehydrogenase E1 component: aceE (DSM2777_07355).
2) 2-(alpha-Hydroxyethyl)thiamine diphosphate + Enzyme N6-(lipoyl)lysine <=> [Dihydrolipoyllysine-residue acetyltransferase] S-acetyldihydrolipoyllysine + Thiamin diphosphate (R03270, EC 1.2.4.1). Catalysed by pyruvate dehydrogenase E1 component: aceE.
3) [Dihydrolipoyllysine-residue acetyltransferase] S-acetyldihydrolipoyllysine <=> Acetyl-CoA + Enzyme N6-(dihydrolipoyl)lysine. Acetyl-CoA + Enzyme N6-(dihydrolipoyl)lysine <=> CoA + [Dihydrolipoyllysine-residue acetyltransferase] S-acetyldihydrolipoyllysine (R02569, EC 2.3.1.12). Catalysed by pyruvate dehydrogenase E2 component (dihydrolipoyllysine-residue acetyltransferase): aceF (DSM2777_07360).
  Alternative to steps 1-3: Pyruvate => Acetyl-CoA. Pyruvate + CoA + NAD+ <=> Acetyl-CoA + CO2 + NADH + H+ (R00209, EC 1.2.1.104). Catalysed by pyruvate dehydrogenase E1 component: aceE; dihydrolipoyl dehydrogenase: DSM2777_03455, DSM2777_07365; pyruvate dehydrogenase E2 component (dihydrolipoyllysine-residue acetyltransferase): aceF. Alternatively: 2 Reduced ferredoxin + Acetyl-CoA + CO2 + 2 H+ <=> 2 Oxidized ferredoxin + Pyruvate + CoA (R01196, EC 1.2.7.1). Catalysed by pyruvate-ferredoxin/flavodoxin oxidoreductase: DSM2777_16615. Alternatively: Pyruvate + CoA + Oxidized flavodoxin <=> Acetyl-CoA + CO2 + Reduced flavodoxin (R10866, EC 1.2.8.1). Catalysed by pyruvate-ferredoxin/flavodoxin oxidoreductase: DSM2777_16615.
4) Enzyme N6-(dihydrolipoyl)lysine <=> Enzyme N6-(lipoyl)lysine. Reaction R07618 (DSM2777_03455, DSM2777_07365), as in step 6 of module M00009.

Further reactions:
  Oxaloacetate => Phosphoenolpyruvate. ATP + Oxaloacetate <=> ADP + Phosphoenolpyruvate + CO2 (R00341, EC 4.1.1.49). Catalysed by phosphoenolpyruvate carboxykinase (ATP): DSM2777_04805.

Modules complete in this genome:
  Citrate cycle, first carbon oxidation, oxaloacetate => 2-oxoglutarate (M00010)
  Citrate cycle, second carbon oxidation, 2-oxoglutarate => oxaloacetate (M00011)
  Gluconeogenesis, oxaloacetate => fructose-6P (M00003)
  Citrate cycle (TCA cycle, Krebs cycle) (M00009)
  Pyruvate oxidation, pyruvate => acetyl-CoA (M00307)
